Phosphatidylinositol signaling pathway in Leiothrix lutea

Class: Signal transduction. Proteins placed by automatic annotation (unreviewed entries).

Member. Genes: Inpp4b_1 (LEILUT_R14284, A0A7L1ZIE4)
  1D-myo-inositol 3,4-bisphosphate + H2O = 1D-myo-inositol 3-phosphate + phosphate [RHEA:43388]
Member. Genes: Inpp4a (LEILUT_R11810, A0A7L1ZH57)
  1D-myo-inositol 3,4-bisphosphate + H2O = 1D-myo-inositol 3-phosphate + phosphate [RHEA:43388]
  1D-myo-inositol 1,3,4-trisphosphate + H2O = 1D-myo-inositol 1,3-bisphosphate + phosphate [RHEA:43392]
